# Multi-process regulation > pyrophosphate homeostasis

Organism: Sequoiadendron giganteum
Source: MapMan bin assignment (PLAZA 5.0)

Multi-process regulation > pyrophosphate homeostasis > cytosolic pyrophosphatase (3):
SEGI_19068 SEGI_28557 SEGI_35120

Multi-process regulation > pyrophosphate homeostasis > proton-translocating pyrophosphatase (VHP1) (3):
SEGI_23791, SEGI_39394, SEGI_28015

Identifier: 27.6
Parent bin: Multi-process regulation
Child terms with annotated genes: Multi-process regulation > pyrophosphate homeostasis > cytosolic pyrophosphatase (3); Multi-process regulation > pyrophosphate homeostasis > proton-translocating pyrophosphatase (VHP1) (3)
